A KEGG organism pathway
Organism: Roseomonas fluvialis (Prokaryotes > Bacteria > Alphaproteobacteria > Roseomonas)
Derived from the reference map by orthology, which does not show that the pathway is active here.
Only part of this genome's gene assignments is listed here.

Reaction sequence 1 (genes listed for only part of it):
1) D-Glucose 1-phosphate => UDP-glucose. UTP + D-Glucose 1-phosphate <=> Diphosphate + UDP-glucose (R00289, EC 2.7.7.9). Catalysed by UTP--glucose-1-phosphate uridylyltransferase: Rmf_38790.
2) UDP-glucose => Amylose. Reaction R00292.
3) From the substrate of step 1: D-Glucose 1-phosphate => ADP-glucose. ATP + D-Glucose 1-phosphate <=> Diphosphate + ADP-glucose (R00948, EC 2.7.7.27). Catalysed by glucose-1-phosphate adenylyltransferase: glgC (Rmf_43720).
4) ADP-glucose => Amylose. ADP-glucose + Amylose <=> ADP + Amylose (R02421, EC 2.4.1.21). Catalysed by starch synthase: glgA2 (Rmf_43730).
5) Amylose <=> Starch (R02110, EC 2.4.1.18). Catalysed by 1,4-alpha-glucan branching enzyme: glgB (Rmf_43710).

Further reactions:
- Starch => D-Glucose 1-phosphate. Starch + Orthophosphate <=> Amylose + D-Glucose 1-phosphate (R02111, EC 2.4.1.1). Catalysed by glycogen phosphorylase: Rmf_43700; glycogen debranching enzyme: Rmf_43740.
- D-Glucose 6-phosphate <=> D-Fructose 6-phosphate (R00771, EC 5.3.1.9). Catalysed by glucose-6-phosphate isomerase: pgi (Rmf_49670).
- UDP-glucose + D-Glucose 6-phosphate => alpha,alpha'-Trehalose 6-phosphate. UDP-glucose + alpha-D-Glucose 6-phosphate <=> UDP + alpha,alpha'-Trehalose 6-phosphate (R02737, EC 2.4.1.15). Catalysed by trehalose 6-phosphate synthase: Rmf_33440.
- alpha,alpha'-Trehalose 6-phosphate => alpha,alpha-Trehalose. alpha,alpha'-Trehalose 6-phosphate + H2O <=> alpha,alpha-Trehalose + Orthophosphate (R02778, EC 3.1.3.12). Catalysed by trehalose 6-phosphate phosphatase: otsB (Rmf_33460).
- D-Fructose => D-Fructose 6-phosphate. ATP + D-Fructose <=> ADP + D-Fructose 6-phosphate (R00760, EC 2.7.1.4). Catalysed by fructokinase: Rmf_48810.
- UDP-glucose => Cellulose. UDP-glucose + Cellulose <=> UDP + Cellulose (R02889, EC 2.4.1.12). Catalysed by cellulose synthase (UDP-forming): Rmf_18550.

The pathway described above: Starch and sucrose metabolism - Roseomonas fluvialis
KEGG pathway rfl00500
Class: Metabolism > Carbohydrate metabolism

Modules complete in this genome:
- Glycogen biosynthesis, glucose-1P => glycogen/starch (M00854)
